Glycine and Serine Metabolism in Lactobacillus ghanensis DSM 18630
Subsystem of EMBL GEMs Lactobacillus ghanensis DSM 18630, a genome-scale metabolic model of Lactobacillus ghanensis DSM 18630. It holds 7 reactions and 9 genes.
The model file names no subsystems; reactions are grouped by the subsystem or pathway that their identifiers have in BiGG, VMH, KEGG or MetaCyc, so a group may be only a fragment of its pathway.

1. Glycerate kinase (GLYCK2), EC 2.7.1.31
   ATP + (R)-Glycerate => D-Glycerate 2-phosphate + ADP + H+  (cytosol)
   Genes: FC89_RS11090 [WP_057872608_1]

2. Phosphoglycerate dehydrogenase (PGCD), EC 1.1.1.95
   3-Phospho-D-glycerate + NAD+ => 3-Phosphohydroxypyruvate + H+ + NADH  (cytosol)
   Genes: FC89_RS05555 [WP_057871564_1] or FC89_RS06190 [WP_057871681_1] or WP_057872743.1

3. Phosphoserine transaminase (PSERT), EC 2.6.1.52
   3-Phosphohydroxypyruvate + L-Glutamate => 2-Oxoglutarate + O-Phospho-L-serine  (cytosol)
   Genes: serC [WP_057871563_1]

4. Phosphoserine phosphatase (L-serine) (PSP_L), EC 3.1.3.3
   H2O + O-Phospho-L-serine => Phosphate + L-Serine  (cytosol)
   Genes: FC89_RS08370 [WP_057872105_1]

5. Glycine hydroxymethyltransferase, reversible (GHMT2r), EC 2.1.2.1
   L-Serine + 5,6,7,8-Tetrahydrofolate <=> Glycine + H2O + 5,10-Methylenetetrahydrofolate  (cytosol)
   Genes: glyA [WP_057872606_1]

6. Glycine C-acetyltransferase (GLYAT), EC 2.3.1.37
   Acetyl-CoA + Glycine <=> L-2-Amino-3-oxobutanoate + CoA  (cytosol)

7. L-serine deaminase (SERD_L), EC 4.3.1.19
   L-Serine => Ammonium + Pyruvate  (cytosol)
   Genes: sdaAA [WP_057872805_1] and FC89_RS12190 [WP_083485503_1]

Genes: glyA, FC89_RS11090, FC89_RS05555, FC89_RS06190, WP_057872743.1, serC, FC89_RS08370, sdaAA, FC89_RS12190